EMBL GEMs Streptomyces ossamyceticus NRRL B 3822: Transport, extracellular
Organism: Streptomyces ossamyceticus NRRL B 3822
36 reactions and 22 genes.
The model file names no subsystems; reactions are grouped by the subsystem or pathway that their identifiers have in BiGG, VMH, KEGG or MetaCyc, so a group may be only a fragment of its pathway.

reaction | equation | compartment | EC | gene rule | PMID
ABUTt2r: 4 aminobutyrate reversible transport in via proton symport | 4-Aminobutanoate [extracellular space] + H+ [extracellular space] <-> 4-Aminobutanoate [cytosol] + H+ [cytosol] | several | - | WP_055521034.1 or WP_055522548.1 | -
ACALDt: Acetaldehyde reversible transport | Acetaldehyde [extracellular space] <-> Acetaldehyde [cytosol] | several | - | none (spontaneous) | -
ARAB_Dt: D arabinose reversible transport | D Arabinose [extracellular space] <-> D Arabinose [cytosol] | several | - | - | -
ARGt2r: L arganine reversible transport via proton symport | L-Arginine [extracellular space] + H+ [extracellular space] -> L-Arginine [cytosol] + H+ [cytosol] | several | - | WP_055517870.1 | -
ARGt5r: ARGtiDF | L-Arginine [extracellular space] <-> L-Arginine [cytosol] | several | - | WP_055517444.1 | -
ASPt2_2: Aspartate transport via proton symport (2 H) | L-Aspartate [extracellular space] + 2 H+ [extracellular space] -> L-Aspartate [cytosol] + 2 H+ [cytosol] | several | - | WP_055512444.1 | -
BZt: Benzoate transport (diffusion) | Benzoate [extracellular space] <-> Benzoate [cytosol] | several | - | none (spontaneous) | -
CHLt2: Choline transport via proton symport | Choline [extracellular space] + H+ [extracellular space] <-> Choline [cytosol] + H+ [cytosol] | several | - | WP_055521034.1 | -
CO2t: CO2 transporter via diffusion | CO2 [extracellular space] <-> CO2 [cytosol] | several | - | none (spontaneous) | -
FUMt2_2: Fumarate transport via proton symport (2 H) | Fumarate [extracellular space] + 2 H+ [extracellular space] -> Fumarate [cytosol] + 2 H+ [cytosol] | several | - | WP_055512444.1 | -
GLCt2: D-glucose transport in via proton symport | D-Glucose [extracellular space] + H+ [extracellular space] -> D-Glucose [cytosol] + H+ [cytosol] | several | - | WP_055512703.1 | -
GLYALDt: Glyceraldehyde facilitated diffusion | D-Glyceraldehyde [extracellular space] <-> D-Glyceraldehyde [cytosol] | several | - | WP_055513523.1 or WP_055514134.1 | -
GLYCt: Glycerol transport via channel | Glycerol [cytosol] <-> Glycerol [extracellular space] | several | - | WP_055513523.1 or WP_055514134.1 | -
GLYt2r: Glycine reversible transport via proton symport | Glycine [extracellular space] + H+ [extracellular space] <-> Glycine [cytosol] + H+ [cytosol] | several | - | WP_055520957.1 | -
GUAt2r: Guanine reversible transport via proton symport | Guanine [extracellular space] + H+ [extracellular space] -> Guanine [cytosol] + H+ [cytosol] | several | - | WP_055514886.1 | -
H2Ot: H2O transport via diffusion | H2O [extracellular space] <-> H2O [cytosol] | several | - | WP_055513523.1 (can also be spontaneous) | -
H2St | Hydrogen sulfide [extracellular space] <-> Hydrogen sulfide [cytosol] | several | - | none (spontaneous) | -
HXANt2r: Hypoxanthine reversible transport via proton symport | H+ [extracellular space] + Hypoxanthine [extracellular space] -> H+ [cytosol] + Hypoxanthine [cytosol] | several | - | WP_055514886.1 | -
Kt2r: Potassium reversible transport  via proton symport | H+ [extracellular space] + Potassium [extracellular space] -> H+ [cytosol] + Potassium [cytosol] | several | - | WP_055512089.1 or WP_055518041.1 | -
L_LACt2r: L lactate reversible transport via proton symport | H+ [extracellular space] + L-Lactate [extracellular space] <-> H+ [cytosol] + L-Lactate [cytosol] | several | - | WP_055516433.1 | -
LYSt5r: LYStiDF | L-Lysine [extracellular space] <-> L-Lysine [cytosol] | several | - | WP_055517444.1 | -
MALt2_2: Malate transport via proton symport (2 H) | 2 H+ [extracellular space] + L-Malate [extracellular space] -> 2 H+ [cytosol] + L-Malate [cytosol] | several | - | WP_055512444.1 | -
NAt3_1: Sodium proton antiporter  HNA is 11 | Sodium [cytosol] + H+ [extracellular space] -> H+ [cytosol] + Sodium [extracellular space] | several | - | WP_055518082.1 or WP_055518947.1 | -
NH4t: Ammonia reversible transport | Ammonium [extracellular space] <-> Ammonium [cytosol] | several | - | WP_055517126.1 (can also be spontaneous) | -
NMNP: NMN permease | NMN [extracellular space] -> NMN [cytosol] | several | - | WP_055512074.1 | -
NOt: NO transport (diffusion) | Nitric oxide [extracellular space] <-> Nitric oxide [cytosol] | several | - | - | -
O2t: O2 transport  diffusion | O2 [extracellular space] <-> O2 [cytosol] | several | - | none (spontaneous) | -
ORNt: Ornithine transport via diffusion | Ornithine [extracellular space] <-> Ornithine [cytosol] | several | - | WP_055517444.1 | -
PIt2r: Phosphate reversible transport via symport | H+ [extracellular space] + Phosphate [extracellular space] <-> H+ [cytosol] + Phosphate [cytosol] | several | - | WP_055519252.1 | -
PNTOt2: Pantothenate reversible transport via proton symport | H+ [extracellular space] + (R)-Pantothenate [extracellular space] <-> H+ [cytosol] + (R)-Pantothenate [cytosol] | several | - | WP_055515512.1 | -
PROt2r: L proline reversible transport via proton symport | H+ [extracellular space] + L-Proline [extracellular space] <-> H+ [cytosol] + L-Proline [cytosol] | several | - | WP_055518978.1 or WP_055520957.1 | -
PYRt2: Pyruvate transport in via proton symport | H+ [extracellular space] + Pyruvate [extracellular space] <-> H+ [cytosol] + Pyruvate [cytosol] | several | - | WP_055516433.1 | -
SPMDt3: Spermidine transport out via proton antiport | Spermidine [cytosol] + H+ [extracellular space] -> H+ [cytosol] + Spermidine [extracellular space] | several | - | WP_055513909.1 | -
SUCCt2_2: Succinate transport via proton symport (2 H) | 2 H+ [extracellular space] + Succinate [extracellular space] -> 2 H+ [cytosol] + Succinate [cytosol] | several | - | WP_055512444.1 | -
SUCCt2r: Succinate transport via proton symport | H+ [extracellular space] + Succinate [extracellular space] <-> H+ [cytosol] + Succinate [cytosol] | several | - | WP_055512444.1 or WP_055523844.1 | -
UREAt: Urea transport via facilitate diffusion | Urea [extracellular space] <-> Urea [cytosol] | several | - | WP_055513523.1 or WP_055514134.1 | -

Genes: WP_055521034.1, WP_055522548.1, WP_055517870.1, WP_055517444.1, WP_055512444.1, WP_055512703.1, WP_055513523.1, WP_055514134.1, WP_055520957.1, WP_055514886.1, WP_055512089.1, WP_055518041.1, WP_055516433.1, WP_055518082.1, WP_055518947.1, WP_055517126.1, WP_055512074.1, WP_055519252.1, WP_055515512.1, WP_055518978.1, WP_055513909.1, WP_055523844.1